Organism: Paenibacillus cremeus. Proteins placed by automatic annotation (unreviewed entries).

Sub-pathway: D-glyceraldehyde 3-phosphate and acetaldehyde from 2-deoxy-alpha-D-ribose 1-phosphate
Step 2 of 2: deoxyribose-phosphate aldolase (EC 4.1.2.4). Genes: deoC (FPZ49_29260, A0A559K0A6), deoC (FPZ49_15565, A0A559KAF9)
  2-deoxy-D-ribose 5-phosphate = D-glyceraldehyde 3-phosphate + acetaldehyde [RHEA:12821]

Pathway: 2-deoxy-D-ribose 1-phosphate degradation (carbohydrate degradation) in Paenibacillus cremeus.
